Organism: Thiomicrospira cyclica ALM1, genome GCF_000214825.1 (Gammaproteobacteria); 14 of 15 orthologous groups of one pathway present.

- NuoB, NADH:ubiquinone oxidoreductase 20 kD subunit (chain B) or related Fe-S oxidoreductase (COG0377; EC 7.1.1.2): THICY_RS03265 (WP_006459425.1, 158 aa)
- NuoD, NADH:ubiquinone oxidoreductase 49 kD subunit (chain D) (COG0649; EC 7.1.1.2): THICY_RS03275 (WP_013835192.1, 417 aa)
- NuoK, NADH:ubiquinone oxidoreductase subunit 11 or 4L (chain K) (COG0713; EC 7.1.1.2): THICY_RS03310 (WP_006459416.1, 101 aa)
- NuoA, NADH:ubiquinone oxidoreductase subunit 3 (chain A) (COG0838; EC 7.1.1.2): THICY_RS03260 (WP_013835190.1, 118 aa)
- NuoJ, NADH:ubiquinone oxidoreductase subunit 6 (chain J) (COG0839; EC 7.1.1.2): THICY_RS03305 (WP_013835198.1, 213 aa)
- NuoC, NADH:ubiquinone oxidoreductase 27 kD subunit (chain C) (COG0852; EC 7.1.1.2): THICY_RS03270 (WP_013835191.1, 217 aa)
- NuoH, NADH:ubiquinone oxidoreductase subunit 1 (chain H) (COG1005; EC 7.1.1.2): THICY_RS03295 (WP_013835196.1, 353 aa)
- NuoN, NADH:ubiquinone oxidoreductase subunit 2 (chain N) (COG1007; EC 7.1.1.2): THICY_RS03325 (WP_013835201.1, 480 aa)
- NuoM, NADH:ubiquinone oxidoreductase subunit 4 (chain M) (COG1008; EC 7.1.1.2): THICY_RS03320 (WP_013835200.1, 505 aa)
- NuoL, Membrane H+-translocase/NADH:ubiquinone oxidoreductase subunit 5 (chain L)/Multisubunit Na+/H+ antiporter, MnhA subunit (COG1009; EC 7.1.1.2): THICY_RS03315 (WP_013835199.1, 660 aa), THICY_RS07435 (WP_013835998.1, 940 aa)
- NuoG, NADH dehydrogenase/NADH:ubiquinone oxidoreductase 75 kD subunit (chain G) (COG1034; EC 7.1.1.2): THICY_RS03290 (WP_013835195.1, 704 aa)
- NuoI, Formate hydrogenlyase subunit 6/NADH:ubiquinone oxidoreductase 23 kD subunit (chain I) (COG1143; EC 7.1.1.2): THICY_RS03300 (WP_013835197.1, 163 aa), THICY_RS05645 (WP_013835652.1, 85 aa)
- NuoF, NADH:ubiquinone oxidoreductase, NADH-binding 51 kD subunit (chain F) (COG1894; EC 7.1.1.2): THICY_RS03285 (WP_013835194.1, 427 aa)
- NuoE, NADH:ubiquinone oxidoreductase 24 kD subunit (chain E) (COG1905; EC 7.1.1.2): THICY_RS03280 (WP_013835193.1, 167 aa)
Not found in this genome: NDUFA12 (COG3761)

Pathway or system: NADH dehydrogenase.
